Target: Fndc11
Organism: Mus musculus (translated from human by orthology)
Evidence: text mining, prediction, high-throughput screens or automatic expansion of pathway diagrams; not curated as such by hand
Identifier: Q80WB0
Protein name: Fibronectin type III domain-containing protein 11

Text-mined or predicted regulation:
- Transcription factors without a cited paper, each regulates transcription of Fndc11: Cebpa, Ctcf, E2f1, Egr1, Hnf4a, Tfap2c [PAZAR, DoRothEA confidence D]; Ets1 [HOCOMOCO, PAZAR, DoRothEA confidence C]; Mbd3, Srebf2, Znf207 [ReMap, DoRothEA confidence D]